MapMan bin: Vesicle trafficking > Golgi-ER retrograde trafficking > vesicle tethering > COG tethering complex > component COG6
Species: Oryza sativa Kitaake
Database: MapMan bin assignment (PLAZA 5.0)
Identifier: 22.2.3.1.6
Parent bin: Vesicle trafficking > Golgi-ER retrograde trafficking > vesicle tethering > COG tethering complex

Genes assigned to this bin (1):
- OsKitaake03g095900
